Organism: Trochodendron aralioides
Source: MapMan bin assignment (PLAZA 5.0)

Genes assigned to this bin (2):
- TAR624G0656
- TAR626G1627

MapMan bin: Protein homeostasis > ubiquitin-proteasome system > N-degron pathways > Ac/N-degron pathway > Doa10 E3 ubiquitin ligase complex > E2 ubiquitin-conjugating component Ubc33/34
Identifier: 19.2.1.1.1.3
Parent bin: Protein homeostasis > ubiquitin-proteasome system > N-degron pathways > Ac/N-degron pathway > Doa10 E3 ubiquitin ligase complex
